A KEGG organism pathway
Organism: Yersinia pseudotuberculosis IP 31758 (serotype O:1b) (Prokaryotes > Bacteria > Enterobacteria > Yersinia)
Genes are placed on KEGG's reference pathway by orthology. The organism may not use every step.

Reaction sequence 1
(1) L-Aspartate => 4-Phospho-L-aspartate. ATP + L-Aspartate <=> ADP + 4-Phospho-L-aspartate (R00480, EC 2.7.2.4). Catalysed by aspartate kinase: YpsIP31758_0301; bifunctional aspartokinase / homoserine dehydrogenase 1: thrA (YpsIP31758_3476); bifunctional aspartokinase / homoserine dehydrogenase 2: metL (YpsIP31758_0122).
(2) 4-Phospho-L-aspartate => L-Aspartate 4-semialdehyde. L-Aspartate 4-semialdehyde + Orthophosphate + NADP+ <=> 4-Phospho-L-aspartate + NADPH + H+ (R02291, EC 1.2.1.11). Catalysed by aspartate-semialdehyde dehydrogenase: asd (YpsIP31758_4013).
(3) L-Aspartate 4-semialdehyde => (2S,4S)-4-Hydroxy-2,3,4,5-tetrahydrodipicolinate. L-Aspartate 4-semialdehyde + Pyruvate <=> (2S,4S)-4-Hydroxy-2,3,4,5-tetrahydrodipicolinate + H2O (R10147, EC 4.3.3.7). Catalysed by 4-hydroxy-tetrahydrodipicolinate synthase: dapA (YpsIP31758_1247).
(4) (2S,4S)-4-Hydroxy-2,3,4,5-tetrahydrodipicolinate => 2,3,4,5-Tetrahydrodipicolinate. 2,3,4,5-Tetrahydrodipicolinate + NAD+ + H2O <=> (2S,4S)-4-Hydroxy-2,3,4,5-tetrahydrodipicolinate + NADH + H+ (R04198, EC 1.17.1.8). Catalysed by 4-hydroxy-tetrahydrodipicolinate reductase: dapB (YpsIP31758_3455). Alternatively: 2,3,4,5-Tetrahydrodipicolinate + NADP+ + H2O <=> (2S,4S)-4-Hydroxy-2,3,4,5-tetrahydrodipicolinate + NADPH + H+ (R04199, EC 1.17.1.8). Catalysed by 4-hydroxy-tetrahydrodipicolinate reductase: dapB.
(5) 2,3,4,5-Tetrahydrodipicolinate => N-Succinyl-2-L-amino-6-oxoheptanedioate. Succinyl-CoA + 2,3,4,5-Tetrahydrodipicolinate + H2O <=> CoA + N-Succinyl-2-L-amino-6-oxoheptanedioate (R04365, EC 2.3.1.117). Catalysed by 2,3,4,5-tetrahydropyridine-2,6-dicarboxylate N-succinyltransferase: dapD (YpsIP31758_1010).
(6) N-Succinyl-2-L-amino-6-oxoheptanedioate <=> N-Succinyl-LL-2,6-diaminoheptanedioate. N-Succinyl-LL-2,6-diaminoheptanedioate + 2-Oxoglutarate <=> N-Succinyl-2-L-amino-6-oxoheptanedioate + L-Glutamate (R04475, EC 2.6.1.17). Catalysed by acetylornithine/N-succinyldiaminopimelate aminotransferase: argD (YpsIP31758_3947).
(7) N-Succinyl-LL-2,6-diaminoheptanedioate => LL-2,6-Diaminoheptanedioate. N-Succinyl-LL-2,6-diaminoheptanedioate + H2O <=> Succinate + LL-2,6-Diaminoheptanedioate (R02734, EC 3.5.1.18). Catalysed by succinyl-diaminopimelate desuccinylase: dapE (YpsIP31758_1255).
(8) LL-2,6-Diaminoheptanedioate <=> meso-2,6-Diaminoheptanedioate (R02735, EC 5.1.1.7). Catalysed by diaminopimelate epimerase: dapF (YpsIP31758_0205).
(9) meso-2,6-Diaminoheptanedioate => L-Lysine. meso-2,6-Diaminoheptanedioate <=> L-Lysine + CO2 (R00451, EC 4.1.1.20). Catalysed by diaminopimelate decarboxylase: lysA (YpsIP31758_0973).

Further reactions
* 2-Oxoadipate <=> L-2-Aminoadipate. L-2-Aminoadipate + 2-Oxoglutarate <=> 2-Oxoadipate + L-Glutamate (R01939, EC 2.6.1.39). Catalysed by 2-aminoadipate transaminase: YpsIP31758_2148.
* meso-2,6-Diaminoheptanedioate => UDP-N-acetylmuramoyl-L-alanyl-gamma-D-glutamyl-meso-2,6-diaminopimelate. ATP + UDP-N-acetylmuramoyl-L-alanyl-D-glutamate + meso-2,6-Diaminoheptanedioate <=> ADP + Orthophosphate + UDP-N-acetylmuramoyl-L-alanyl-gamma-D-glutamyl-meso-2,6-diaminopimelate (R02788, EC 6.3.2.13). Catalysed by UDP-N-acetylmuramoyl-L-alanyl-D-glutamate--2,6-diaminopimelate ligase: murE (YpsIP31758_3392).
* UDP-N-acetylmuramoyl-L-alanyl-gamma-D-glutamyl-meso-2,6-diaminopimelate => UDP-N-acetylmuramoyl-L-alanyl-D-glutamyl-6-carboxy-L-lysyl-D-alanyl-D-alanine. ATP + UDP-N-acetylmuramoyl-L-alanyl-gamma-D-glutamyl-meso-2,6-diaminopimelate + D-Alanyl-D-alanine <=> ADP + Orthophosphate + UDP-N-acetylmuramoyl-L-alanyl-D-glutamyl-6-carboxy-L-lysyl-D-alanyl-D-alanine (R04617, EC 6.3.2.10). Catalysed by UDP-N-acetylmuramoyl-tripeptide--D-alanyl-D-alanine ligase: murF (YpsIP31758_3391).
* L-Homoserine <=> L-Aspartate 4-semialdehyde. L-Homoserine + NAD+ <=> L-Aspartate 4-semialdehyde + NADH + H+ (R01773, EC 1.1.1.3). Catalysed by bifunctional aspartokinase / homoserine dehydrogenase 1: thrA; bifunctional aspartokinase / homoserine dehydrogenase 2: metL.
* L-Homoserine <=> L-Aspartate 4-semialdehyde. L-Homoserine + NADP+ <=> L-Aspartate 4-semialdehyde + NADPH + H+ (R01775, EC 1.1.1.3). Catalysed by bifunctional aspartokinase / homoserine dehydrogenase 1: thrA; bifunctional aspartokinase / homoserine dehydrogenase 2: metL.

Compounds on the reference map, across all species
Acetyl-CoA; 2-Oxoglutarate; L-Lysine; L-Aspartate; L-Homoserine; 2-Oxoadipate; L-Aspartate 4-semialdehyde; N6-(L-1,3-Dicarboxypropyl)-L-lysine; LL-2,6-Diaminoheptanedioate; meso-2,6-Diaminoheptanedioate; L-2-Aminoadipate; (R)-2-Hydroxybutane-1,2,4-tricarboxylate; 4-Phospho-L-aspartate; L-2-Amino-6-oxoheptanedioate; 2,3,4,5-Tetrahydrodipicolinate; (Z)-But-1-ene-1,2,4-tricarboxylate; L-2-Aminoadipate 6-semialdehyde; N6-Acetyl-LL-2,6-diaminoheptanedioate; N-Succinyl-LL-2,6-diaminoheptanedioate; N-Succinyl-2-L-amino-6-oxoheptanedioate; UDP-N-acetylmuramoyl-L-alanyl-gamma-D-glutamyl-meso-2,6-diaminopimelate; UDP-N-acetylmuramoyl-L-alanyl-D-glutamyl-6-carboxy-L-lysyl-D-alanyl-D-alanine; alpha-Aminoadipoyl-S-acyl enzyme; N-Acetyl-L-2-amino-6-oxopimelate; L-2-Aminoadipate adenylate; Homoisocitrate; L-Pyrrolysine; LysW-gamma-L-alpha-aminoadipate; LysW-gamma-L-alpha-aminoadipyl 6-phosphate; LysW-gamma-L-alpha-aminoadipate 6-semialdehyde; LysW-gamma-L-lysine; (2S,4S)-4-Hydroxy-2,3,4,5-tetrahydrodipicolinate; (2R,3R)-3-Methylornithine; (2R,3R)-3-Methylornithinyl-N6-lysine; (2R,3R)-3-Methylglutamyl-5-semialdehyde-N6-lysine

This pathway is Lysine biosynthesis - Yersinia pseudotuberculosis IP 31758 (serotype O:1b).
KEGG pathway ypi00300
Class: Metabolism > Amino acid metabolism

Modules complete in this genome
* Lysine biosynthesis, succinyl-DAP pathway, aspartate => lysine (M00016)

Related pathways
* Glycolysis / Gluconeogenesis; Citrate cycle (TCA cycle); Alanine, aspartate and glutamate metabolism; Glycine, serine and threonine metabolism; Lysine degradation; Peptidoglycan biosynthesis; Pyruvate metabolism
